Organism: Picosynechococcus sp. PCC 7002, genome GCF_000019485.1 (Cyanobacteriota); 15 of 17 orthologous groups of one pathway present.

- PsaA, Photosystem I reaction center subunit A1, PsaA (COG5701): SYNPCC7002_RS09800 (WP_012307571.1, 739 aa)
- PsaB, Photosystem I reaction center subunit A2, PsaB (COG5702): SYNPCC7002_RS09805 (WP_012307572.1, 733 aa)
- PsaD, Photosystem I reaction center subunit II, PsaD (COG5704): SYNPCC7002_RS03415 (WP_012306311.1, 142 aa)
- PsaE, Photosystem I reaction center subunit IV, PsaE (COG5705): SYNPCC7002_RS06970 (WP_012307012.1, 70 aa)
- PsaF, Photosystem I reaction center subunit III, PsaF (COG5706): SYNPCC7002_RS05030 (WP_012306635.1, 169 aa)
- PsaI, Photosystem I reaction center subunit VIII, PsaI (COG5707): SYNPCC7002_RS13000 (WP_012308216.1, 38 aa)
- PsaJ, Photosystem I reaction center subunit IX, PsaJ (COG5708): SYNPCC7002_RS16415 (WP_012306636.1, 37 aa)
- PsaK, Photosystem I reaction center subunit X, PsaK (COG5709): SYNPCC7002_RS11900 (WP_012307997.1, 87 aa)
- PsaL, Photosystem I reaction center subunit XI, PsaL (COG5710): SYNPCC7002_RS12995 (WP_012308215.1, 152 aa)
- PsaM, Photosystem I reaction center subunit XII, PsaM (COG5711): SYNPCC7002_RS09185 (WP_012307445.1, 31 aa)
- Ycf4, Photosystem I assembly protein Ycf4 (COG5712): SYNPCC7002_RS05450 (WP_012306718.1, 188 aa)
- Ycf3, Photosystem I assembly protein Ycf3, contains TPR repeats (COG5713): SYNPCC7002_RS07850 (WP_012307180.1, 173 aa)
- Ycf37, Photosystem I assembly protein Ycf37, contains TPR repeats (COG5714): SYNPCC7002_RS10830 (WP_012307776.1, 176 aa), SYNPCC7002_RS15010 (WP_012308607.1, 1378 aa), SYNPCC7002_RS15025 (WP_012308610.1, 271 aa)
- Ycf33, Photosystem I auxiliary component Ycf33, involved in cyclic electron transport (COG5715): SYNPCC7002_RS12730 (WP_012308162.1, 68 aa)
- LHCA5, Photosystem I light harvesting complex protein, LHCA5/LHCA6/HLI5/Ycf17 family (COG5743): SYNPCC7002_RS00925 (WP_012305823.1, 45 aa), SYNPCC7002_RS02630 (WP_030005805.1, 47 aa), SYNPCC7002_RS02995 (WP_012306233.1, 70 aa), SYNPCC7002_RS07390 (WP_012307090.1, 69 aa), SYNPCC7002_RS12835 (WP_012308184.1, 386 aa), SYNPCC7002_RS16945 (WP_012306486.1, 56 aa)
Not found in this genome: PsaC (COG5703), PsaX (COG5745)

Pathway or system: Photosystem I.
